TCA / organic transformation > TCA > pyruvate DH > E1;lipid metabolism
Chlamydomonas reinhardtii, MapMan bin assignment (MapMan 3, JGI v5.5)

Parent bin: TCA / organic transformation > TCA > pyruvate DH
Child terms with annotated genes: TCA / organic transformation > TCA > pyruvate DH > E1;lipid metabolism > FA synthesis and FA elongation (1)

TCA / organic transformation > TCA > pyruvate DH > E1;lipid metabolism > FA synthesis and FA elongation (1):
CHLRE_03g194200v5
